Organism: Glycine max
Source: MapMan bin assignment (PLAZA 5.0)

Genes assigned to this bin (2):
- LOC100800196 (transcription factor IIIA)
- LOC100801812 (transcription factor IIIA)

MapMan bin: RNA biosynthesis > RNA polymerase III-dependent transcription > transcription factor (TFIIIa)
Identifier: 15.4.2
Parent bin: RNA biosynthesis > RNA polymerase III-dependent transcription
